Vitamin C (ascorbate) metabolism

Organism: Danio rerio
Source: Reactome R-DRE-196836; GO: L-ascorbic acid metabolic process (GO:0019852)

Inferred computationally, by protein orthology, from the curated human pathway; names of forms and residue numbers follow that pathway's proteins.

Parent pathway: Metabolism of water-soluble vitamins and cofactors

References, PMID: 17222174

Steps, following the curated links (steps without a link are placed after those that make their inputs):

Step 1. CYB5R3:FAD reduces CYB5A:ferriheme to CYB5A:heme
Inputs: NADH [cytosol] + H+ [cytosol] + CYB5A:ferriheme [mitochondrial outer membrane]
Outputs: CYB5A:heme [mitochondrial outer membrane] + NAD [cytosol]
Catalysed by: CYB5R3:FAD [mitochondrial outer membrane], cytochrome-b5 reductase activity, acting on NAD(P)H (EC 1.6.2.2)
Where:
  CYB5A:ferriheme = complex of FeHM, CYB5A
  FeHM = ferriheme b
  CYB5A:heme = complex of heme, CYB5A
  heme = ferroheme b(2-)
  CYB5R3:FAD = complex of MyrG-CYB5R3(2-301) (cyb5r3), FAD(3-)
  MyrG-CYB5R3(2-301) (cyb5r3): with N-myristoylglycine at 2
References, PMID: 7668255, 8513896
Next: step 2

Step 2. CYB5A:heme reduces Asc.- to AscH-
Inputs: Asc.- [cytosol] + CYB5A:heme [mitochondrial outer membrane]
Outputs: AscH- [cytosol] + CYB5A:ferriheme [mitochondrial outer membrane]
Catalysed by: CYB5A:heme [mitochondrial outer membrane], alcohol dehydrogenase (NADP+) activity (EC 1.1.1.2)
Where:
  Asc.- = monodehydro-L-ascorbate(1-)
  AscH- = L-ascorbate
References, PMID: 7668255, 17222174
Next: step 1

Step 3. Dehydroascorbate transport across the plasma membrane
Inputs: DHA [extracellular region]
Outputs: DHA [cytosol]
Catalysed by: GLUT1,3 [plasma membrane], dehydroascorbic acid transmembrane transporter activity
Where:
  DHA = L-dehydroascorbate
  GLUT1,3 = any of slc2a1b, slc2a1c(1-496)
References, PMID: 10862609, 9228080
Next: step 4

Step 4. GSTO dimers reduce DeHA to AscH-
Inputs: DHA + 2 GSH
Outputs: AscH- + GSSG
Location: cytosol
Catalysed by: GSTO dimers, glutathione dehydrogenase (ascorbate) activity (EC 1.8.5.1)
Where:
  GSH = glutathionate(1-)
  GSSG = glutathione disulfide(2-)
  GSTO dimers = any of GSTO2 dimer, GSTO1 dimer
  GSTO2 dimer = complex of 2 Homologues of GSTO2
  Homologues of GSTO2 = any of GSTO2, gsto1
  GSTO1 dimer = complex of 2 GSTO1
References, PMID: 15970797, 10783391, 16399380
Leads on, in another pathway, to: glutathione disulfide + NADPH + H(+) => 2 glutathione + NADP(+) (in Interconversion of nucleotide di- and triphosphates)

Step 5. Ascorbate transport across the plasma membrane
Inputs: AscH- [extracellular region] + 2 Na+ [extracellular region]
Outputs: AscH- [cytosol] + 2 Na+ [cytosol]
Catalysed by: slc23a1 [plasma membrane], L-ascorbic acid transmembrane transporter activity
References, PMID: 11396616, 10556521, 10471399, 10556483

Participating genes (7): cyb5a, cyb5r3, gsto1, gsto2, slc23a1, slc2a1b, slc2a1c